Cyanoamino acid metabolism - Gordonia sihwensis
KEGG pathway gsi00460
Organism: Gordonia sihwensis (Prokaryotes > Bacteria > Actinomycetota > Gordonia)
Derived from the reference map by orthology, which does not show that the pathway is active here.
Class: Metabolism > Metabolism of other amino acids

## Reactions
  L-Asparagine => L-Aspartate. L-Asparagine + H2O <=> L-Aspartate + Ammonia (R00485, EC 3.5.1.1). Catalysed by L-asparaginase: P5P27_11200.
  Dhurrin => (S)-4-Hydroxymandelonitrile. Dhurrin + H2O <=> (S)-4-Hydroxymandelonitrile + beta-D-Glucose (R10035, EC 3.2.1.21). Catalysed by beta-glucosidase: P5P27_00780, P5P27_03575.
  Glycine <=> L-Serine. 5,10-Methylenetetrahydrofolate + Glycine + H2O <=> Tetrahydrofolate + L-Serine (R00945, EC 2.1.2.1). Catalysed by glycine hydroxymethyltransferase: glyA (P5P27_04250), P5P27_05850.
  Prunasin => Mandelonitrile. Prunasin + H2O <=> Mandelonitrile + D-Glucose (R02558, EC 3.2.1.21). Catalysed by beta-glucosidase: P5P27_00780, P5P27_03575.
  Amygdalin => Prunasin. Prunasin + D-Glucose <=> Amygdalin + H2O (R02985, EC 3.2.1.21). Catalysed by beta-glucosidase: P5P27_00780, P5P27_03575.
  Lotaustralin => (2R)-2-Hydroxy-2-methylbutanenitrile. Lotaustralin + H2O <=> (2R)-2-Hydroxy-2-methylbutanenitrile + beta-D-Glucose (R10039, EC 3.2.1.21). Catalysed by beta-glucosidase: P5P27_00780, P5P27_03575.
  Linamarin => Acetone cyanohydrin. Linamarin + H2O <=> Acetone cyanohydrin + beta-D-Glucose (R10040, EC 3.2.1.21). Catalysed by beta-glucosidase: P5P27_00780, P5P27_03575.
